A KEGG organism pathway
Organism: Puccinia graminis (Eukaryotes > Fungi > Basidiomycetes > Pucciniomycetes)
Genes are placed on KEGG's reference pathway by orthology. The organism may not use every step.

[Reactions]
(Gal)1 (GlcNAc)2 (S)1 => (Gal)1 (GlcNAc)1 (S)1. G13074 + H2O <=> G01391 + N-Acetyl-D-glucosamine (R07809, EC 3.2.1.52). Catalysed by hexosaminidase: PGTG_17123.
(Gal)1 (GlcNAc)2 (S)2 => (Gal)1 (GlcNAc)1 (S)1. G13073 + H2O <=> G01391 + N-Acetyl-D-glucosamine 6-sulfate (R07810, EC 3.2.1.52). Catalysed by hexosaminidase: PGTG_17123.

This pathway is Glycosaminoglycan degradation - Puccinia graminis.
KEGG pathway pgr00531
Class: Metabolism > Glycan biosynthesis and metabolism
